DNA replication in Pseudomonas orientalis

Class: Genetic information processing. Proteins placed by automatic annotation (unreviewed entries).

Member: ribonucleoside-diphosphate reductase (EC 1.17.4.1). Genes: SAMN04490197_1074 (A0A0R2ZSE0), SAMN04490197_2254 (A0A1H2F975), SAMN04490197_2306 (A0A1H2FAK8)
  a 2'-deoxyribonucleoside 5'-diphosphate + [thioredoxin]-disulfide + H2O = a ribonucleoside 5'-diphosphate + [thioredoxin]-dithiol [RHEA:23252]
